# Solute transport > carrier-mediated transport > TOC superfamily > sugar efflux transporter (SWEET)

Organism: Spirodela polyrhiza
Source: MapMan bin assignment (PLAZA 5.0)

Genes assigned to this bin (8):
Spipo0G0014500 Spipo0G0112200 Spipo18G0015600 Spipo19G0019200 Spipo25G0000900 Spipo26G0025500 Spipo4G0059100 Spipo4G0094000

Identifier: 24.2.6.1
Parent bin: Solute transport > carrier-mediated transport > TOC superfamily
